# Biosynthesis of various plant secondary metabolites - Pseudomonas quebecensis
KEGG pathway pqe00999
Organism: Pseudomonas quebecensis (Prokaryotes > Bacteria > other Gammaproteobacteria > Pseudomonas)
Derived from the reference map by orthology, which does not show that the pathway is active here.
Only part of this genome's gene assignments is listed here.
Class: Metabolism > Biosynthesis of other secondary metabolites

## Reactions
* L-Methionine => S-Adenosyl-L-methionine. Orthophosphate + Diphosphate + S-Adenosyl-L-methionine <=> ATP + L-Methionine + H2O (R00177, EC 2.5.1.6). Catalysed by S-adenosylmethionine synthetase: metK (OSC50_00720).
